Pathway: Lysine degradation - Streptococcus oralis
KEGG pathway sor00310
Organism: Streptococcus oralis (Prokaryotes > Bacteria > Bacilli > Streptococcus)
The steps and any description are KEGG's general ones. This genome's genes are matched to them by orthology.
Class: Metabolism > Amino acid metabolism

Reactions
  Acetoacetyl-CoA => Acetyl-CoA. 2 Acetyl-CoA <=> CoA + Acetoacetyl-CoA (R00238, EC 2.3.1.9). Catalysed by acetyl-CoA C-acetyltransferase: SOR_1947.
  Enzyme N6-(dihydrolipoyl)lysine => Enzyme N6-(lipoyl)lysine. Enzyme N6-(dihydrolipoyl)lysine + NAD+ <=> Enzyme N6-(lipoyl)lysine + NADH + H+ (R07618, EC 1.8.1.4). Catalysed by dihydrolipoyl dehydrogenase: SOR_0990.
